Carbohydrate-active enzymes of one genome, by CAZy family (locus or protein name [GenBank protein]).
Glycoside Hydrolases (GH) in 42 proteins; GlycosylTransferases (GT) in 52 proteins; Polysaccharide Lyases (PL) in 1 proteins; Carbohydrate Esterases (CE) in 9 proteins; Carbohydrate-Binding Modules (CBM) in 3 proteins

GH1
  IVB18_44760 [UPK35024.1]
GH3
  IVB18_26360 (NagZ) [UPK31853.1]
GH10
  IVB18_39185 [UPK34121.1]
GH13
  IVB18_12475 [UPK38026.1]
  IVB18_09245 (TreS) [UPK37462.1]
  IVB18_09250 [UPK37463.1]
  IVB18_01405 [UPK36070.1]
  IVB18_38940 [UPK34080.1]
  IVB18_09225 (TreY) [UPK37458.1]
GH15
  IVB18_09260 [UPK37465.1]
GH16
  IVB18_37805 [UPK33885.1]
  IVB18_37865 [UPK33896.1]
GH17
  IVB18_06030 [UPK40192.1]
  IVB18_25435 [UPK31688.1]
  IVB18_38175 [UPK40590.1]
  IVB18_27975 [UPK32134.1]
GH17+GT2
  IVB18_25445 [UPK31690.1]
GH23
  IVB18_28445 [UPK40479.1]
  IVB18_28810 [UPK40484.1]
  IVB18_26715 [UPK31920.1]
  IVB18_42585 [UPK34637.1]
  IVB18_37735 [UPK33873.1]
  IVB18_09680 [UPK37541.1]
GH24
  IVB18_26135 [UPK40446.1]
GH88
  IVB18_40635 [UPK34364.1]
  IVB18_15620 [UPK38541.1]
GH102
  IVB18_49095 [UPK35801.1]
GH103
  IVB18_05215 [UPK36751.1]
  IVB18_09525 [UPK40232.1]
  IVB18_25930 [UPK31772.1]
  IVB18_37395 [UPK33812.1]
  IVB18_04220 [UPK36595.1]
  IVB18_23990 [UPK40019.1]
  IVB18_21125 [UPK39501.1]
GH130
  IVB18_12495 [UPK38030.1]
  IVB18_11125 [UPK37799.1]
GH176
  IVB18_35525 [UPK33482.1]
GH186
  IVB18_20225 [UPK39347.1]
GHnc
  IVB18_28060 [UPK32148.1]
  IVB18_08590 [UPK37340.1]
GT1
  IVB18_12650 [UPK38055.1]
  IVB18_14115 [UPK38277.1]
  IVB18_29250 (fragment) [UPK32363.1]
  IVB18_29215 (fragment) [UPK40489.1]
GT2
  IVB18_10990 [UPK37778.1]
  IVB18_20230 (MdoH) [UPK39348.1]
  IVB18_04800 (fragment) [UPK36692.1]
  IVB18_37820 [UPK33888.1]
  IVB18_29200 [UPK32357.1]
  IVB18_33385 [UPK33093.1]
  IVB18_32570 [UPK32944.1]
  IVB18_37810 [UPK33886.1]
  IVB18_24615 [UPK31541.1]
  IVB18_29180 [UPK32353.1]
  IVB18_37315 [UPK33797.1]
  IVB18_43575 [UPK34809.1]
  IVB18_01760 [UPK36134.1]
GT4
  IVB18_11065 [UPK40249.1]
  IVB18_16535 [UPK38699.1]
  IVB18_38135 [UPK33944.1]
  IVB18_29165 [UPK32350.1]
  IVB18_09770 [UPK37558.1]
  IVB18_38300 [UPK33971.1]
  IVB18_12500 [UPK38031.1]
  IVB18_11890 [UPK37930.1]
  IVB18_16065 [UPK40332.1]
  IVB18_11130 [UPK37800.1]
  IVB18_23640 [UPK39953.1]
  IVB18_23650 [UPK39955.1]
GT4+GT4+GT2
  IVB18_38275 [UPK33967.1]
GT5
  IVB18_35435 (GlgA) [UPK33467.1]
  IVB18_10650 (GlgA) [UPK37713.1]
GT9
  IVB18_16400 (WaaF) [UPK38677.1]
GT20
  IVB18_47840 [UPK35567.1]
GT23
  IVB18_40145 [UPK34280.1]
GT25
  IVB18_37825 [UPK33889.1]
GT30
  IVB18_43520 [UPK34798.1]
GT32
  IVB18_00610 [UPK35918.1]
GT39
  IVB18_37590 [UPK33844.1]
GT51
  IVB18_01450 [UPK36078.1]
  IVB18_24600 (PbpC) [UPK40434.1]
  IVB18_01615 (MtgA) [UPK36107.1]
  IVB18_23605 [UPK39946.1]
  IVB18_05275 [UPK36762.1]
GT119
  IVB18_09935 (FtsW) [UPK37586.1]
GT121
  IVB18_23635 [UPK39952.1]
  IVB18_16415 [UPK40337.1]
GTnc
  IVB18_10975 [UPK37775.1]
  IVB18_33895 [UPK33184.1]
  IVB18_37860 [UPK33895.1]
PL1
  IVB18_40015 (fragment) [UPK34258.1]
CE4
  IVB18_22735 [UPK39792.1]
  IVB18_31105 [UPK32692.1]
  IVB18_28965 [UPK32313.1]
  IVB18_00375 [UPK35877.1]
  IVB18_12860 [UPK38081.1]
  IVB18_46570 [UPK35343.1]
  IVB18_17205 [UPK38826.1]
  IVB18_40180 (NodB) [UPK34287.1]
CE11
  IVB18_09980 (LpxC) [UPK37595.1]
CBM48+GH13
  IVB18_09240 (GlgB) [UPK37461.1]
  IVB18_09235 (GlgX) [UPK37460.1]
CBM50
  IVB18_47990 [UPK35595.1]

Together, these records describe Bradyrhizobium sp. 186.